Propanoate metabolism in Epilithonimonas vandammei
Subsystem of 2487071.3 (emmamglass/ProbioticsAndWomensHealth), a genome-scale metabolic model of Epilithonimonas vandammei. It holds 5 reactions and 4 genes.
The model file names no subsystems; reactions are grouped by the subsystem or pathway that their identifiers have in BiGG, VMH, KEGG or MetaCyc, so a group may be only a fragment of its pathway.
Identifiers like cnr:EB819_10100 are KEGG genes, often of other species, which seem to stand in for this genome's matching genes.

reaction | equation | compartment | EC | gene rule | PMID
rxn33789_c: 2-Methylisocitrate Dehydratase | cis-2-Methylaconitate + H2O <-> Methylisocitrate | cytosol | 4.2.1.99 | cnr:EB819_10100 | -
rxn33042_c: 1-Aminocyclopropane-1-Carboxylate Deaminase | 1-Aminocyclopropane-1-carboxylate + H2O <-> NH3 + 2-Oxobutyrate | cytosol | 3.5.99.7, 4.1.99.4- | elb:VO54_01929 | -
rxn35418_c: ATP:propanoate adenyltransferase | Propionate + ATP -> Propionyladenylate + PPi | cytosol | 6.2.1.1, 6.2.1.17 | cih:ATE47_05385 | -
rxn35424_c: Propionyladenylate:Coa Propionyltransferase | CoA + Propionyladenylate <-> AMP + H+ + Propionyl-CoA | cytosol | 6.2.1.1, 6.2.1.17 | cih:ATE47_05385 | -
rxn28091_c: ATP:propanoate phosphotransferase | ATP + Propionate <-> Propionyl phosphate + ADP | cytosol | 2.7.2.1, 2.7.2.15 | achr:C2U31_11105 | -

Genes: cnr:EB819_10100, elb:VO54_01929, cih:ATE47_05385, achr:C2U31_11105